Organism: Brachypodium distachyon
Source: MapMan bin assignment (PLAZA 5.0)

Genes assigned to this bin (1):
- LOC100829262 (protection of telomeres protein 1b)

MapMan bin: Cell cycle organisation > DNA replication > telomere replication > telomerase ribonucleoprotein complex > associated component POT
Identifier: 13.2.5.1.2
Parent bin: Cell cycle organisation > DNA replication > telomere replication > telomerase ribonucleoprotein complex
